EMBL GEMs Corynebacterium pseudotuberculosis C231: Methylglyoxal Metabolism
Organism: Corynebacterium pseudotuberculosis C231
5 reactions and 5 genes.
The model file names no subsystems; reactions are grouped by the subsystem or pathway that their identifiers have in BiGG, VMH, KEGG or MetaCyc, so a group may be only a fragment of its pathway.

reaction | equation | compartment | EC | gene rule | PMID
Hydroxyacylglutathione hydrolase | H2O + (R)-S-Lactoylglutathione → Reduced glutathione + H+ + D-Lactate | cytosol | 3.1.2.6 | CpATCC19410_RS08495 | -
Methylglyoxal synthase | Dihydroxyacetone phosphate → Methylglyoxal + Phosphate | cytosol | 4.2.3.3 | none (spontaneous) | -
Aldose reductase (methylglyoxal) | H+ + Methylglyoxal + NADPH → Acetol + NADP+ | cytosol | 1.1.1.- | CpATCC19410_RS10170 or CpATCC19410_RS08795 or CpATCC19410_RS07915 | -
D-Lactaldehyde:NAD+ 1-oxidoreductase | H+ + Methylglyoxal + NADH → D-Lactaldehyde + NAD+ | cytosol | 1.1.1.79 | CpATCC19410_RS04615 | -
Lacaldehyde reductase (R-propane-1,2-diol forming) | H+ + D-Lactaldehyde + NADH ⇌ (R)-Propane-1,2-diol + NAD+ | cytosol | 1.1.1.77 | - | -

Genes: CpATCC19410_RS10170, CpATCC19410_RS08795, CpATCC19410_RS07915, CpATCC19410_RS08495, CpATCC19410_RS04615